Glycine biosynthesis in Microbacterium thalassium

Class: Amino-acid biosynthesis. Proteins placed by automatic annotation (unreviewed entries).

Sub-pathway: glycine from L-serine
Step 1 of 1: glycine hydroxymethyltransferase (EC 2.1.2.1). Genes: glyA (HD594_001531, A0A7X0KUK7)
  (6R)-5,10-methylene-5,6,7,8-tetrahydrofolate + glycine + H2O = (6S)-5,6,7,8-tetrahydrofolate + L-serine [RHEA:15481]
